Organism: Eragrostis curvula
Source: MapMan bin assignment (PLAZA 5.0)

Genes assigned to this bin (3):
- EJB05_00078
- EJB05_18249
- EJB05_28453

MapMan bin: Nutrient uptake > nitrogen assimilation > systemic nitrogen signalling > CEP-receptor kinase (CEPR)
Identifier: 25.1.1.2
Parent bin: Nutrient uptake > nitrogen assimilation > systemic nitrogen signalling
